AGORA2 Bacteroides propionicifaciens DSM 19291 JCM 14649: NAD metabolism
Organism: Bacteroides propionicifaciens DSM 19291 JCM 14649
14 reactions and 13 genes.

1. NAD Kinase, EC 2.7.1.23
   ATP + Nicotinamide adenine dinucleotide => ADP + proton + Nicotinamide adenine dinucleotide phosphate  (cytosol)
   Genes: JCM14649_RS02575

2. NAD kinase (dTTP), EC 2.7.1.23
   dTTP + Nicotinamide adenine dinucleotide => dTDP + proton + Nicotinamide adenine dinucleotide phosphate  (cytosol)
   Genes: JCM14649_RS02575

3. Purine-Nucleoside Phosphorylase, EC 2.4.2.-, 2.4.2.1
   hydrogenphosphate + N-Ribosylnicotinamide <=> proton + Nicotinamide + alpha-D-Ribose 1-phosphate  (cytosol)
   Genes: JCM14649_RS05845 or JCM14649_RS00350

4. nucleotide phosphatase, EC 2.4.2.1
   proton + Nicotinate + alpha-D-Ribose 1-phosphate <=> Nicotinate D-ribonucleoside + hydrogenphosphate  (cytosol)
   Genes: JCM14649_RS00350 or JCM14649_RS05845

5. Nicotinate D-Ribonucleoside Kinase, EC 2.7.1.173
   ATP + Nicotinate D-ribonucleoside => ADP + proton + Nicotinate D-ribonucleotide  (cytosol)

6. Nicotinate-Nucleotide Adenylyltransferase, EC 2.7.7.1, 2.7.7.18
   ATP + proton + Nicotinate D-ribonucleotide => Deamino-NAD+ + Diphosphate  (cytosol)
   Genes: JCM14649_RS06355

7. NAD synthase (nh3), EC 6.3.1.5, 6.3.5.1
   ATP + Deamino-NAD+ + Ammonium => AMP + proton + Nicotinamide adenine dinucleotide + Diphosphate  (cytosol)
   Genes: JCM14649_RS05775

8. NAD Synthase (Glutamine-Hydrolysing), EC 6.3.5.1
   ATP + Deamino-NAD+ + L-glutamine + Water => AMP + L-glutamate + proton + Nicotinamide adenine dinucleotide + Diphosphate  (cytosol)
   Genes: JCM14649_RS05775

9. Nicotinate-nucleotide dimethylbenzimidazole phosphoribosyltransferase, EC 2.4.2.21
   5,6-Dimethylbenzimidazole + Nicotinate D-ribonucleotide => N1-(5-Phospho-alpha-D-ribosyl)-5,6-dimethylbenzimidazole + proton + Nicotinate  (cytosol)
   Genes: JCM14649_RS03485

10. NAPRTase, EC 2.4.2.11
   proton + Nicotinate + 5-Phospho-alpha-D-ribose 1-diphosphate => Nicotinate D-ribonucleotide + Diphosphate  (cytosol)
   Genes: JCM14649_RS08250

11. Nicotinate D-Ribonucleotide Phosphohydrolase, EC 3.1.3.-, 3.1.3.5
   Water + Nicotinate D-ribonucleotide => Nicotinate D-ribonucleoside + hydrogenphosphate  (cytosol)
   Genes: JCM14649_RS01880 or JCM14649_RS01875

12. quinolinate synthase, EC 4.1.99.-
   Dihydroxyacetone phosphate + Iminoaspartate => 2 Water + hydrogenphosphate + quinolinate(2-)  (cytosol)
   Genes: JCM14649_RS01200

13. Nicotinate-Nucleotide Diphosphorylase (Carboxylating), EC 2.4.2.19
   2 proton + 5-Phospho-alpha-D-ribose 1-diphosphate + quinolinate(2-) => Carbon dioxide + Nicotinate D-ribonucleotide + Diphosphate  (cytosol)
   Genes: JCM14649_RS04100

14. NAD(P) transhydrogenase (B-specific), EC 1.6.1.1
   Nicotinamide adenine dinucleotide + Nicotinamide adenine dinucleotide phosphate - reduced <=> Nicotinamide adenine dinucleotide - reduced + Nicotinamide adenine dinucleotide phosphate  (cytosol)
   Genes: JCM14649_RS09980 or JCM14649_RS09985